# Folate transport and metabolism - Gimesia aquarii
KEGG pathway gaw04981
Organism: Gimesia aquarii (Prokaryotes > Bacteria > Planctomycetota > Gimesia)
Derived from the reference map by orthology, which does not show that the pathway is active here.
Only part of this genome's gene assignments is listed here.
Class: Organismal Systems > Digestive system

[Genes]
metH (V144x_28350): 5-methyltetrahydrofolate--homocysteine methyltransferase [K00548; EC 2.1.1.13]
glyA (V144x_36750): glycine hydroxymethyltransferase [K00600; EC 2.1.2.1]
